Pyruvate fermentation to lactate in Rhodohalobacter barkolensis

Class: Fermentation. Proteins placed by automatic annotation (unreviewed entries).

Sub-pathway: (S)-lactate from pyruvate
Step 1 of 1: L-lactate dehydrogenase (EC 1.1.1.27). Genes: ldh (CWD77_06780, A0A2N0VLU1)
  (S)-lactate + NAD(+) = pyruvate + NADH + H(+) [RHEA:23444]
